Organism: Thiemannella venezuelensis. Proteins placed by automatic annotation (unreviewed entries).

Member: glycine hydroxymethyltransferase (EC 2.1.2.1). Genes: glyA (FHS22_004761, A0A841D5G9), glyA (FHS22_003637, A0A841D5Y6)
  (6R)-5,10-methylene-5,6,7,8-tetrahydrofolate + glycine + H2O = (6S)-5,6,7,8-tetrahydrofolate + L-serine [RHEA:15481]
Member: methylenetetrahydrofolate reductase (NADH) (EC 1.5.1.54); methylenetetrahydrofolate reductase [NAD(P)H] (EC 1.5.1.20). Genes: FHS22_001106 (A0A841CX13)
  (6S)-5-methyl-5,6,7,8-tetrahydrofolate + NAD(+) = (6R)-5,10-methylene-5,6,7,8-tetrahydrofolate + NADH + H(+) [RHEA:19821]
Member: methenyltetrahydrofolate cyclohydrolase (EC 3.5.4.9); methylenetetrahydrofolate dehydrogenase (NADP(+)) (EC 1.5.1.5). Genes: folD (FHS22_001534, A0A841D268)
  (6R)-5,10-methenyltetrahydrofolate + H2O = (6R)-10-formyltetrahydrofolate + H(+) [RHEA:23700]
  (6R)-5,10-methylene-5,6,7,8-tetrahydrofolate + NADP(+) = (6R)-5,10-methenyltetrahydrofolate + NADPH [RHEA:22812]
Other members. Genes: FHS22_004962 (A0A841D4U4)

Pathway: tetrahydrofolate interconversion (one-carbon metabolism) in Thiemannella venezuelensis.
